EMBL GEMs Maribacter stanieri DSM 19891: Threonine and Lysine Metabolism
Organism: Maribacter stanieri DSM 19891
11 reactions and 15 genes.
The model file names no subsystems; reactions are grouped by the subsystem or pathway that their identifiers have in BiGG, VMH, KEGG or MetaCyc, so a group may be only a fragment of its pathway.

reaction | equation | compartment | EC | gene rule | PMID
ASPK: Aspartate kinase | L-Aspartate + ATP <=> 4-Phospho-L-aspartate + ADP | cytosol | 2.7.2.4 | BM296_RS05510 [WP_027065177_1] or thrA [WP_091903743_1] | -
ASAD: Aspartate-semialdehyde dehydrogenase | L-Aspartate 4-semialdehyde + Nicotinamide adenine dinucleotide phosphate + Phosphate <=> 4-Phospho-L-aspartate + H+ + Nicotinamide adenine dinucleotide phosphate - reduced | cytosol | 1.2.1.11 | BM296_RS03100 [WP_091901380_1] | -
ATHRDHr: L-allo-threonine dehydrogenase | L-Allo-threonine + Nicotinamide adenine dinucleotide phosphate <=> L-2-Amino-3-oxobutanoate + H+ + Nicotinamide adenine dinucleotide phosphate - reduced | cytosol | 1.1.1.381 | BM296_RS02615 [WP_091901238_1] | -
HSDy: Homoserine dehydrogenase (NADPH) | L-Homoserine + Nicotinamide adenine dinucleotide phosphate <=> L-Aspartate 4-semialdehyde + H+ + Nicotinamide adenine dinucleotide phosphate - reduced | cytosol | 1.1.1.3 | thrA [WP_091903743_1] | -
DHDPS: Dihydrodipicolinate synthase | L-Aspartate 4-semialdehyde + Pyruvate => 2,3-Dihydrodipicolinate + H+ + 2 H2O | cytosol | - | dapA [WP_027067255_1] or BM296_RS10020 [WP_091902863_1] | -
SDPDS: Succinyl-diaminopimelate desuccinylase | H2O + N-Succinyl-LL-2,6-diaminoheptanedioate => LL-2,6-Diaminoheptanedioate + Succinate | cytosol | 3.5.1.18 | BM296_RS01345 [WP_091900827_1] or BM296_RS15385 [WP_091904269_1] | -
DAPE: Diaminopimelate epimerase | LL-2,6-Diaminoheptanedioate <=> Meso-2,6-Diaminoheptanedioate | cytosol | 5.1.1.7 | dapF [WP_091903198_1] | -
DAPDC: Diaminopimelate decarboxylase | Meso-2,6-Diaminoheptanedioate + H+ => CO2 + L-Lysine | cytosol | 4.1.1.20 | lysA [WP_091902787_1] or WP_091903812.1 | -
SDPTA: Succinyldiaminopimelate transaminase | 2-Oxoglutarate + N-Succinyl-LL-2,6-diaminoheptanedioate <=> L-Glutamate + N-Succinyl-2-L-amino-6-oxoheptanedioate | cytosol | 2.6.1.17 | BM296_RS17410 [WP_091905090_1] | -
THDPS: Tetrahydrodipicolinate succinylase | H2O + Succinyl-CoA + 2,3,4,5-Tetrahydrodipicolinate => Coenzyme A + N-Succinyl-2-L-amino-6-oxoheptanedioate | cytosol | 2.3.1.117 | BM296_RS09610 [WP_027064400_1] | -
THRS: Threonine synthase | H2O + O-Phospho-L-homoserine => Phosphate + L-Threonine | cytosol | 4.2.3.1 | BM296_RS08045 [WP_027064696_1] or thrC [WP_091903747_1] | -